Pathway: Tyrosine metabolism - Parathermosynechococcus lividus
KEGG pathway slw00350
Organism: Parathermosynechococcus lividus (Prokaryotes > Bacteria > Cyanobacteriota > Parathermosynechococcus)
Genes are placed on KEGG's reference pathway by orthology. The organism may not use every step.
Class: Metabolism > Amino acid metabolism

Reactions:
  L-Tyrosine <=> 3-(4-Hydroxyphenyl)pyruvate. L-Tyrosine + 2-Oxoglutarate <=> 3-(4-Hydroxyphenyl)pyruvate + L-Glutamate (R00734, EC 2.6.1.1, 2.6.1.9). Catalysed by aspartate aminotransferase: BRW62_04585; histidinol-phosphate aminotransferase: BRW62_08905.
  Succinate semialdehyde => Succinate. Succinate semialdehyde + NAD+ + H2O <=> Succinate + NADH + H+ (R00713, EC 1.2.1.16). Catalysed by succinate-semialdehyde dehydrogenase / glutarate-semialdehyde dehydrogenase: BRW62_04380.
  Succinate semialdehyde => Succinate. Succinate semialdehyde + NADP+ + H2O <=> Succinate + NADPH + H+ (R00714, EC 1.2.1.16, 1.2.1.79). Catalysed by succinate-semialdehyde dehydrogenase / glutarate-semialdehyde dehydrogenase: BRW62_04380.
  3,4-Dihydroxyphenylethyleneglycol <=> 3,4-Dihydroxymandelaldehyde. 3,4-Dihydroxyphenylethyleneglycol + NAD+ <=> 3,4-Dihydroxymandelaldehyde + NADH + H+ (R04880, EC 1.1.1.1). Catalysed by acetaldehyde dehydrogenase / alcohol dehydrogenase: BRW62_11895.
